Succinyl-CoA degradation in Fusarium phyllophilum

Class: Ketone metabolism. Proteins placed by automatic annotation (unreviewed entries).

Sub-pathway: acetoacetyl-CoA from succinyl-CoA
Step 1 of 1: 3-oxoacid CoA-transferase (EC 2.8.3.5). Genes: FPHYL_5039 (A0A8H5JXK9), FPHYL_10430 (A0A8H5N057)
  a 3-oxo acid + succinyl-CoA = a 3-oxoacyl-CoA + succinate [RHEA:24564]
